PKA activation

Organism: Xenopus tropicalis
Source: Reactome R-XTR-163615; GO: activation of protein kinase A activity (GO:0034199)

Inferred computationally, by protein orthology, from the curated human pathway; names of forms and residue numbers follow that pathway's proteins.

PMID: 2165385

Parent pathway: PKA-mediated phosphorylation of CREB

Steps in order:

1. Adenylate cyclase produces cAMP
ATP => cAMP + PPi
Location: cytosol
Catalysed by: Adenylate cyclase (Mg2+ cofactor) [plasma membrane], calcium- and calmodulin-responsive adenylate cyclase activity
Where:
  cAMP = 3',5'-cyclic AMP(1-)
  Adenylate cyclase (Mg2+ cofactor) = complex of 2 Mg2+, Adenylate cyclase
  Adenylate cyclase = any of ADCY3 (dnajc27), ADCY4, ADCY6, ADCY7, ADCY1, ADCY5, ADCY8
PMID: 16613843, 10075700
Followed by: step 2
Leads on, in another pathway, to: cAMP hydrolysis by Cam-PDE 1 (in Cam-PDE 1 activation); PDE4A,C,D hydrolyse cAMP (in DARPP-32 events); cAMP hydrolysis by PDE4B (in DARPP-32 events)

2. cAMP binds PKA tetramer
4 cAMP + PKA tetramer => PKA tetramer:4xcAMP
Location: cytosol
Where:
  PKA tetramer = complex of 2 PRKACA, 2 PKA regulatory subunit
  PKA regulatory subunit = any of prkar1a, prkar1b, PRKAR2A, prkar2b
  PKA tetramer:4xcAMP = complex of 4 cAMP, PKA tetramer
PMID: 16407073
Followed by: step 3

3. cAMP induces dissociation of inactive PKA tetramers
PKA tetramer:4xcAMP => 2 PRKACA + cAMP:PKA regulatory subunit
Location: cytosol
Catalysed by: PKA tetramer:4xcAMP, cAMP binding (active unit: PKA regulatory subunit)
Where:
  cAMP:PKA regulatory subunit = complex of 4 cAMP, 2 PKA regulatory subunit
PMID: 16407073
Leads on, in another pathway, to: Phosphorylation of Aquaporin-2 by Protein Kinase A (PKA) (in Vasopressin regulates renal water homeostasis via Aquaporins)

Participating genes (12): adcy1, adcy4, adcy5, adcy6, adcy7, adcy8, dnajc27, prkaca, prkar1a, prkar1b, prkar2a, prkar2b